O-Antigen repeat unit biosynthesis - Acidipropionibacterium acidipropionici ATCC 4875
KEGG pathway pbo00542
Organism: Acidipropionibacterium acidipropionici ATCC 4875 (Prokaryotes > Bacteria > Actinomycetota > Acidipropionibacterium)
Derived from the reference map by orthology, which does not show that the pathway is active here.
Class: Metabolism > Glycan biosynthesis and metabolism

Genes
PACID_19630: Glycosyltransferase, group 4 family [K02851; EC 2.7.8.33, 2.7.8.35]
